One subsystem of EMBL GEMs Mycoplasma bovigenitalium 51080, a genome-scale metabolic model of Mycoplasma bovigenitalium 51080: 7 reactions.
The model file names no subsystems; reactions are grouped by the subsystem or pathway that their identifiers have in BiGG, VMH, KEGG or MetaCyc, so a group may be only a fragment of its pathway.

1. Fatty acid biosynthesis (n-C10:0)
   Acetoacetyl-ACP + 11 H+ + 3 Malonyl-[acyl-carrier protein] + 8 Nicotinamide adenine dinucleotide phosphate - reduced → 3 Acyl carrier protein + 3 CO2 + Decanoyl-ACP (n-C10:0ACP) + 4 H2O + 8 Nicotinamide adenine dinucleotide phosphate  (cytosol)

2. Fatty acid biosynthesis (n-C12:0)
   Decanoyl-ACP (n-C10:0ACP) + 3 H+ + Malonyl-[acyl-carrier protein] + 2 Nicotinamide adenine dinucleotide phosphate - reduced → Acyl carrier protein + CO2 + Dodecanoyl-ACP (n-C12:0ACP) + H2O + 2 Nicotinamide adenine dinucleotide phosphate  (cytosol)

3. Fatty acid biosynthesis (n-C14:0)
   Dodecanoyl-ACP (n-C12:0ACP) + 3 H+ + Malonyl-[acyl-carrier protein] + 2 Nicotinamide adenine dinucleotide phosphate - reduced → Acyl carrier protein + CO2 + H2O + Myristoyl-ACP (n-C14:0ACP) + 2 Nicotinamide adenine dinucleotide phosphate  (cytosol)

4. Fatty acid biosynthesis (n-C16:0)
   3 H+ + Malonyl-[acyl-carrier protein] + Myristoyl-ACP (n-C14:0ACP) + 2 Nicotinamide adenine dinucleotide phosphate - reduced → Acyl carrier protein + CO2 + H2O + 2 Nicotinamide adenine dinucleotide phosphate + Palmitoyl-ACP (n-C16:0ACP)  (cytosol)

5. Fatty acid biosynthesis (n-C18:0)
   3 H+ + Malonyl-[acyl-carrier protein] + 2 Nicotinamide adenine dinucleotide phosphate - reduced + Palmitoyl-ACP (n-C16:0ACP) → Acyl carrier protein + CO2 + H2O + 2 Nicotinamide adenine dinucleotide phosphate + Octadecanoyl-ACP (n-C18:0ACP)  (cytosol)

6. Fatty acid biosynthesis (n-C18:1)
   2 H+ + Malonyl-[acyl-carrier protein] + Nicotinamide adenine dinucleotide phosphate - reduced + Palmitoyl-ACP (n-C16:0ACP) → Acyl carrier protein + CO2 + H2O + Nicotinamide adenine dinucleotide phosphate + Cis-octadec-11-enoyl-[acyl-carrier protein] (n-C18:1)  (cytosol)

7. Fatty acid biosynthesis (n-C16:1)
   2 H+ + Malonyl-[acyl-carrier protein] + Myristoyl-ACP (n-C14:0ACP) + Nicotinamide adenine dinucleotide phosphate - reduced → Acyl carrier protein + CO2 + H2O + Cis-hexadec-9-enoyl-[acyl-carrier protein] (n-C16:1) + Nicotinamide adenine dinucleotide phosphate  (cytosol)

Subsystem: Fatty acid synthesis